Pathway: Phenylalanine, tyrosine and tryptophan biosynthesis - Bradyrhizobium pachyrhizi
KEGG pathway bpah00400
Organism: Bradyrhizobium pachyrhizi (Prokaryotes > Bacteria > Alphaproteobacteria > Bradyrhizobium)
Derived from the reference map by orthology, which does not show that the pathway is active here.
Class: Metabolism > Amino acid metabolism

Shikimate pathway, phosphoenolpyruvate + erythrose-4P => chorismate (module M00022, complete in this genome)
(1) Phosphoenolpyruvate + D-Erythrose 4-phosphate => 2-Dehydro-3-deoxy-D-arabino-heptonate 7-phosphate. Phosphoenolpyruvate + D-Erythrose 4-phosphate + H2O <=> 2-Dehydro-3-deoxy-D-arabino-heptonate 7-phosphate + Orthophosphate (R01826, EC 2.5.1.54). Catalysed by 3-deoxy-7-phosphoheptulonate synthase: QA639_18195, QA639_20845.
(2) 2-Dehydro-3-deoxy-D-arabino-heptonate 7-phosphate => 3-Dehydroquinate. 2-Dehydro-3-deoxy-D-arabino-heptonate 7-phosphate <=> 3-Dehydroquinate + Orthophosphate (R03083, EC 4.2.3.4). Catalysed by 3-dehydroquinate synthase: aroB (QA639_40750).
(3) 3-Dehydroquinate <=> 3-Dehydroshikimate. 3-Dehydroquinate <=> 3-Dehydroshikimate + H2O (R03084, EC 4.2.1.10). Catalysed by 3-dehydroquinate dehydratase II: aroQ (QA639_20440).
(4) 3-Dehydroshikimate <=> Shikimate. Shikimate + NADP+ <=> 3-Dehydroshikimate + NADPH + H+ (R02413, EC 1.1.1.25). Catalysed by shikimate dehydrogenase: QA639_36350.
(5) Shikimate => Shikimate 3-phosphate. ATP + Shikimate <=> ADP + Shikimate 3-phosphate (R02412, EC 2.7.1.71). Catalysed by shikimate kinase: QA639_40755.
(6) Shikimate 3-phosphate <=> 5-O-(1-Carboxyvinyl)-3-phosphoshikimate. Phosphoenolpyruvate + Shikimate 3-phosphate <=> Orthophosphate + 5-O-(1-Carboxyvinyl)-3-phosphoshikimate (R03460, EC 2.5.1.19). Catalysed by 3-phosphoshikimate 1-carboxyvinyltransferase: aroA (QA639_00485).
(7) 5-O-(1-Carboxyvinyl)-3-phosphoshikimate => Chorismate. 5-O-(1-Carboxyvinyl)-3-phosphoshikimate <=> Chorismate + Orthophosphate (R01714, EC 4.2.3.5). Catalysed by chorismate synthase: aroC (QA639_12275).

Tryptophan biosynthesis, chorismate => tryptophan (module M00023, complete in this genome)
(1) Chorismate => Anthranilate. Chorismate + Ammonia <=> Anthranilate + Pyruvate + H2O (R00985, EC 4.1.3.27). Catalysed by anthranilate synthase: QA639_11245. Alternatively: Chorismate + L-Glutamine <=> Anthranilate + Pyruvate + L-Glutamate (R00986, EC 4.1.3.27). Catalysed by anthranilate synthase: QA639_11245.
(2) Anthranilate <=> N-(5-Phospho-D-ribosyl)anthranilate. N-(5-Phospho-D-ribosyl)anthranilate + Diphosphate <=> Anthranilate + 5-Phospho-alpha-D-ribose 1-diphosphate (R01073, EC 2.4.2.18). Catalysed by anthranilate phosphoribosyltransferase: trpD (QA639_33950), trpD (QA639_23635).
(3) N-(5-Phospho-D-ribosyl)anthranilate <=> 1-(2-Carboxyphenylamino)-1-deoxy-D-ribulose 5-phosphate (R03509, EC 5.3.1.24). Catalysed by phosphoribosylanthranilate isomerase: QA639_00455.
(4) 1-(2-Carboxyphenylamino)-1-deoxy-D-ribulose 5-phosphate <=> Indoleglycerol phosphate. 1-(2-Carboxyphenylamino)-1-deoxy-D-ribulose 5-phosphate <=> Indoleglycerol phosphate + CO2 + H2O (R03508, EC 4.1.1.48). Catalysed by indole-3-glycerol phosphate synthase: trpC (QA639_33955), trpC (QA639_23640).
(5) Indoleglycerol phosphate <=> L-Tryptophan. L-Serine + Indoleglycerol phosphate <=> L-Tryptophan + D-Glyceraldehyde 3-phosphate + H2O (R02722, EC 4.2.1.20). Catalysed by tryptophan synthase alpha chain: trpA (QA639_00445); tryptophan synthase beta chain: trpB (QA639_00450).

Further reactions
- Prephenate => Phenylpyruvate. Prephenate <=> Phenylpyruvate + H2O + CO2 (R01373, EC 4.2.1.51, 4.2.1.91). Catalysed by cyclohexadienyl dehydratase: QA639_22675; prephenate dehydratase: QA639_38685.
- Phenylpyruvate <=> L-Phenylalanine. L-Phenylalanine + 2-Oxoglutarate <=> Phenylpyruvate + L-Glutamate (R00694, EC 2.6.1.1, 2.6.1.9). Catalysed by aspartate aminotransferase: QA639_36385, QA639_05320; histidinol-phosphate aminotransferase: hisC (QA639_34080), hisC (QA639_05520), hisC (QA639_08770).
- Prephenate <=> 3-(4-Hydroxyphenyl)pyruvate. Prephenate + NAD+ <=> 3-(4-Hydroxyphenyl)pyruvate + CO2 + NADH + H+ (R01728, EC 1.3.1.12). Catalysed by cyclohexadieny/prephenate dehydrogenase: QA639_05515.
- 3-(4-Hydroxyphenyl)pyruvate <=> L-Tyrosine. L-Tyrosine + 2-Oxoglutarate <=> 3-(4-Hydroxyphenyl)pyruvate + L-Glutamate (R00734, EC 2.6.1.1, 2.6.1.9). Catalysed by aspartate aminotransferase: QA639_36385, QA639_05320; histidinol-phosphate aminotransferase: hisC.
- L-Arogenate => L-Tyrosine. L-Arogenate + NAD+ <=> L-Tyrosine + CO2 + NADH + H+ (R00732, EC 1.3.1.43). Catalysed by cyclohexadieny/prephenate dehydrogenase: QA639_05515.
- L-Arogenate => L-Phenylalanine. L-Arogenate <=> L-Phenylalanine + H2O + CO2 (R00691, EC 4.2.1.51, 4.2.1.91). Catalysed by cyclohexadienyl dehydratase: QA639_22675; prephenate dehydratase: QA639_38685.
- Shikimate <=> 3-Dehydroshikimate. Shikimate + NAD+ <=> 3-Dehydroshikimate + NADH + H+ (R06847, EC 1.1.1.24). Catalysed by quinate/shikimate dehydrogenase (NAD+): QA639_41160.
- Indoleglycerol phosphate <=> Indole. Indoleglycerol phosphate <=> Indole + D-Glyceraldehyde 3-phosphate (R02340, EC 4.2.1.20). Catalysed by tryptophan synthase alpha chain: trpA; tryptophan synthase beta chain: trpB.
- Indole => L-Tryptophan. L-Serine + Indole <=> L-Tryptophan + H2O (R00674, EC 4.2.1.20). Catalysed by tryptophan synthase alpha chain: trpA; tryptophan synthase beta chain: trpB.
- Quinate <=> 3-Dehydroquinate. Quinate + NAD+ <=> 3-Dehydroquinate + NADH + H+ (R01872, EC 1.1.1.24). Catalysed by quinate/shikimate dehydrogenase (NAD+): QA639_41160.

Modules complete in this genome
- Shikimate pathway, phosphoenolpyruvate + erythrose-4P => chorismate (M00022)
- Tryptophan biosynthesis, chorismate => tryptophan (M00023)
